Coenzyme metabolism > thiamine pyrophosphate biosynthesis > thiamine diphosphokinase
Solanum tuberosum, MapMan bin assignment (PLAZA 5.0)

Identifier: 7.2.3
Parent bin: Coenzyme metabolism > thiamine pyrophosphate biosynthesis

Genes assigned to this bin (1):
- LOC102596818 (thiamine pyrophosphokinase 2)
